Organism: Eumeta japonica. Proteins placed by automatic annotation (unreviewed entries).

Sub-pathway: L-glutamate 5-semialdehyde from L-glutamate
Step 2 of 2: glutamate-5-semialdehyde dehydrogenase (EC 1.2.1.41). Genes: ALDH18A1 (EVAR_38115_1, A0A4C1X8J1)
  L-glutamate 5-semialdehyde + phosphate + NADP(+) = L-glutamyl 5-phosphate + NADPH + H(+) [RHEA:19541]

Sub-pathway: L-glutamate 5-semialdehyde from L-ornithine
Step 1 of 1: ornithine aminotransferase (EC 2.6.1.13). Genes: Oat (EVAR_70584_1, A0A4C1TS44), Oat (EVAR_86437_1, A0A4C1ZVH2)
  a 2-oxocarboxylate + L-ornithine = L-glutamate 5-semialdehyde + an L-alpha-amino acid [RHEA:13877]

Not placed at a step:
Other members. Genes: PROC1 (EVAR_6351_1, A0A4C1TDH4), PROC1 (EVAR_20052_1, A0A4C1UHZ2)

Pathway: L-proline biosynthesis (amino-acid biosynthesis) in Eumeta japonica.
